FAD biosynthesis in Pseudomonas protegens Pf-5

Class: Cofactor biosynthesis. Proteins placed by automatic annotation (unreviewed entries).

Sub-pathway: FAD from FMN
Step 1 of 1: FAD synthase (EC 2.7.7.2); riboflavin kinase (EC 2.7.1.26). Genes: ribF (PFL_5322, Q4K5U3)
  FMN + ATP + H(+) = FAD + diphosphate [RHEA:17237]
  riboflavin + ATP = FMN + ADP + H(+) [RHEA:14357]
